EMBL GEMs Acinetobacter nectaris CIP 110549: genome-scale metabolic model of Acinetobacter nectaris CIP 110549
Built automatically with CarveMe from the RefSeq genome (Machado et al. 2018, PMID 30192979).

The model has 1526 reactions, 1088 metabolites and 667 genes. Metabolites by compartment: cytosol 747, periplasm 196, extracellular space 145.
The model file names no subsystems; reactions are grouped by the subsystem or pathway that their identifiers have in BiGG, VMH, KEGG or MetaCyc, so a group may be only a fragment of its pathway.

Subsystems (reactions, genes):
- Exchange and demand reactions: 150, 0
- Transport, Inner Membrane: 144, 61
- Cofactor and Prosthetic Group Biosynthesis: 136, 109
- Glycerophospholipid metabolism: 122, 15
- Cell Envelope Biosynthesis: 110, 31
- Nucleotide Salvage Pathway: 86, 53
- Transport, Outer Membrane Porin: 76, 5
- Transport: 67, 64
- Membrane Lipid Metabolism: 52, 15
- Alternate Carbon Metabolism: 48, 33
- Transport, extracellular: 39, 23
- Inorganic Ion Transport and Metabolism: 32, 31
- Arginine and proline metabolism: 26, 24
- Murein Recycling: 23, 16
- Purine and Pyrimidine Biosynthesis: 23, 20
- Oxidative Phosphorylation: 21, 41
- Tyrosine, Tryptophan, and Phenylalanine Metabolism: 20, 25
- Valine, leucine, and isoleucine metabolism: 18, 15
- Glycolysis / Gluconeogenesis: 18, 20
- Lipopolysaccharide Biosynthesis / Recycling: 17, 15
- Transport, Outer Membrane: 14, 4
- Reactions with no subsystem: 13, 9
- Lysine metabolism: 12, 3
- Citric Acid Cycle: 12, 10
- Cysteine Metabolism: 12, 14
- Methionine Metabolism: 12, 10
- Threonine and Lysine Metabolism: 12, 14
- Murein Biosynthesis: 12, 8
- Pentose phosphate pathway: 11, 10
- PHAs Metabolism: 10, 1
- Histidine metabolism: 10, 9
- Alanine and Aspartate Metabolism: 9, 11
- Glycine and Serine Metabolism: 9, 12
- Pyruvate metabolism: 8, 7
- Folate Metabolism: 8, 5
- 4 hydroxyphenylacetate catabolism: 6, 2
- Nitrogen metabolism: 6, 4
- Phosphate and sulfur: 6, 1
- Glutamate metabolism: 6, 8
- Anaplerotic Reactions: 6, 7
- Sulfur metabolism: 5, 4
- Carbohydrates and related molecules: 5, 2
- Methylglyoxal Metabolism: 5, 4
- Glycine, serine and threonine metabolism: 5, 2
- Vitamins and Cofactor Biosynthesis: 4, 2
- Nucleotides: 3, 3
- Purine metabolism: 3, 1
- Fatty Acid Metabolism: 3, 2
- Glyoxylate Metabolism: 3, 1
- Glycine, serine, alanine, and threonine metabolism: 3, 2
- Tyrosine metabolism: 2, 1
- Fatty Acid Degradation: 2, 1
- Nucleotides and nucleic acids: 2, 0
- TCA cycle: 2, 2
- ATP-driven transport: 2, 4
- Alternate Carbon and Nitrogen source, Amines and Polyamines Metabolism: 2, 1
- Aromatic Compound degradation: 2, 0
- Other Amino Acid Metabolism: 2, 3
- Riboflavin metabolism: 2, 3
- Photosynthesis: 2, 1
- Galactose metabolism: 2, 0
- Glutathione metabolism: 2, 2
- Biomass and maintenance functions: 2, 3
- Gluconeogenesis: 2, 2
- Respiration: 2, 2
- Aminosugars metabolism: 1, 0
- Carbohydrate Metabolism: 1, 1
- Alternate Carbon, Butanediol Metabolism: 1, 0
- Coenzymes and prosthetic groups: 1, 1
- IMP Biosynthesis: 1, 2
- Glycerolipid metabolism: 1, 1
- Redox Metabolism: 1, 1
- ARG transport: 1, 1
- Transport, ABC system: 1, 0
- Pyrimidine metabolism: 1, 1
- Valine, leucine and isoleucine degradation: 1, 0
- Energy Metabolism: 1, 0
- Membrane bioenergetics: 1, 0
- Glyoxylate and dicarboxylate metabolism: 1, 1
- Calvin cycle/Pentose phosphate pathway: 1, 1
- Butanoate metabolism: 1, 1
- Channel-type facilitator: 1, 5
- Anaplerotic Pathway: 1, 0
- Starch and sucrose metabolism: 1, 1
- Polyprenyl Metabolism: 1, 1
- Propanoate metabolism: 1, 1
- NAD Metabolism: 1, 1
- Other: 1, 0
- Nitrite metabolism: 1, 1
- ORN transport: 1, 4
- Amino Acid Metabolism: 1, 2
- Folate biosynthesis: 1, 1
- Vitamin B6 metabolism: 1, 1
- Pyridoxine Metabolism: 1, 1
- Amino acids and related molecules: 1, 0
- Oxidoreduction of electron transfer metabolites: 1, 1
- SUC transport: 1, 0
- Cofactor and Prosthetic Group Metabolism: 1, 3
- Thiamine metabolism: 1, 1
- Tryptophan metabolism: 1, 4

Biomass reaction Biomass reaction: 0.000215957 10-Formyltetrahydrofolate + 0.497466 L-Alanine + 0.000215957 S-Adenosyl-L-methionine + 0.286451 L-Arginine + 0.233442 L-Asparagine + 0.233442 L-Aspartate + 52.4155 ATP + 0.00504062 Calcium + 0.00504062 Chloride + 0.000557809 Coenzyme A + 9.68419e-05 Co2+ + 0.129292 CTP + 0.000686609 Cu2+ + 0.0886878 L-Cysteine + 0.0253397 DATP + 0.0261638 DCTP + 0.0261638 DGTP + 0.0253397 DTTP + 0.000215957 Flavin adenine dinucleotide oxidized + 0.00650293 Fe2+ + 0.00756142 Fe3+ + 0.254849 L-Glutamine + 0.254849 L-Glutamate + 0.59329 Glycine + 0.208303 GTP + 47.0666 H2O + 0.0917461 L-Histidine + 0.281354 L-Isoleucine + 0.189029 Potassium + 0.436303 L-Leucine + 0.332324 L-Lysine + 0.148832 L-Methionine + 0.00840103 Magnesium + 0.000215957 5,10-Methylenetetrahydrofolate + 0.000669178 Mn2+ + 9.68419e-05 Menaquinol 8 + 0.00177318 Nicotinamide adenine dinucleotide + 0.000432883 Nicotinamide adenine dinucleotide phosphate + 0.179414 L-Phenylalanine + 0.214074 L-Proline + 0.000215957 Pyridoxal 5'-phosphate + 0.000215957 Riboflavin + 0.208977 L-Serine + 0.004201 Sulfate + 0.000215957 5,6,7,8-Tetrahydrofolate + 0.000215957 Thiamine diphosphate + 0.245675 L-Threonine + 0.0550478 L-Tryptophan + 0.133541 L-Tyrosine + 0.0968419 Undecaprenyl-diphospho-N-acetylmuramoyl-(N-acetylglucosamine)-L-ala-D-glu-meso-2,6-diaminopimeloyl-D-ala-D-ala + 0.139553 UTP + 0.409798 L-Valine + 0.000330231 Zinc => 52.2462 ADP + 52.2462 H+ + 52.242 Phosphate + 0.749462 Diphosphate